Pathway: alpha-Linolenic acid metabolism - Yersinia fenwicki NZRM 4767
KEGG pathway yfe00592
Organism: Yersinia fenwicki NZRM 4767
Genes are placed on KEGG's reference pathway by orthology. The organism may not use every step.
Only part of this genome's gene assignments is listed here.
Class: Metabolism > Lipid metabolism

Reactions:
3-Oxo-OPC8-CoA => OPC6-CoA. OPC6-CoA + Acetyl-CoA <=> CoA + 3-Oxo-OPC8-CoA (R07891, EC 2.3.1.16). Catalysed by acetyl-CoA acyltransferase: fadI (ACF3VQ_06655), fadA (ACF3VQ_19685).
3-Oxo-OPC6-CoA => OPC4-CoA. OPC4-CoA + Acetyl-CoA <=> CoA + 3-Oxo-OPC6-CoA (R07895, EC 2.3.1.16). Catalysed by acetyl-CoA acyltransferase: fadI, fadA.
3-Oxo-OPC4-CoA => (+)-7-Isojasmonic acid CoA. (+)-7-Isojasmonic acid CoA + Acetyl-CoA <=> CoA + 3-Oxo-OPC4-CoA (R07899, EC 2.3.1.16). Catalysed by acetyl-CoA acyltransferase: fadI, fadA.
